EMBL GEMs Vitreoscilla filiformis ATCC 15551: Nucleotides and nucleic acids
Organism: Vitreoscilla filiformis ATCC 15551
3 reactions and 1 gene.
The model file names no subsystems; reactions are grouped by the subsystem or pathway that their identifiers have in BiGG, VMH, KEGG or MetaCyc, so a group may be only a fragment of its pathway.

1. Deoxycytidine kinase (ADADir), EC 2.7.1.145, 2.7.1.213, 2.7.1.74
   ATP + Deoxycytidine => ADP + DCMP + H+  (cytosol)

2. Deoxyinosine kinase (DINSK)
   ATP + Deoxyinosine => ADP + DIMP  (cytosol)

3. Uricase (URIC), EC 1.7.3.3
   2 H2O + O2 + Urate => Allantoin + CO2 + Hydrogen peroxide  (cytosol)
   Genes: WP_089416804.1